EMBL GEMs Oleispira antarctica RB 8: Glycerophospholipid metabolism (part 2 of 2)
Organism: Oleispira antarctica RB 8
156 reactions and 22 genes.
The model file names no subsystems; reactions are grouped by the subsystem or pathway that their identifiers have in BiGG, VMH, KEGG or MetaCyc, so a group may be only a fragment of its pathway.

81. 2-acyl-glycerophospho-ethanolamine acyltransferase (n-C18:0) (2AGPEAT180), EC 2.3.1.40
   2-Acyl-sn-glycero-3-phosphoethanolamine (n-C18:0) + ATP + Octadecanoate (n-C18:0) → AMP + Phosphatidylethanolamine (dioctadecanoyl, n-C18:0) + Diphosphate  (cytosol)
   Genes: WP_046008421.1

82. 2-acyl-glycerophospho-glycerol acyltransferase (n-C18:0) (2AGPGAT180)
   2-Acyl-sn-glycero-3-phosphoglycerol (n-C18:0) + ATP + Octadecanoate (n-C18:0) → AMP + Phosphatidylglycerol (dioctadecanoyl, n-C18:0) + Diphosphate  (cytosol)
   Genes: WP_046008421.1

83. Phosphatidylglycerol phosphate phosphatase (periplasm, n-C14:0) (PGPP120pp), EC 3.1.3.27
   H2O + Phosphatidylglycerophosphate (didodecanoyl, n-C12:0) → Phosphatidylglycerol (didodecanoyl, n-C12:0) + Phosphate  (periplasm)
   Genes: WP_046010426.1

84. Cardiolipin synthase (periplasmic, n-C12:0) (CLPNS120pp)
   2 Phosphatidylglycerol (didodecanoyl, n-C12:0) ⇌ Cardiolipin (tetradodecanoyl, n-C12:0) + Glycerol  (periplasm)
   Genes: WP_084687548.1

85. Cardiolipin hydrolase (periplasm, n-C12:0) (CLPNH120pp)
   Cardiolipin (tetradodecanoyl, n-C12:0) + H2O → H+ + 1,2-didodecanoyl-sn-glycerol 3-phosphate + Phosphatidylglycerol (didodecanoyl, n-C12:0)  (periplasm)

86. Phospholipase A2 (phosphatidate, n-C12:0) (periplasm) (PLIPA2A120pp), EC 3.1.1.4
   H2O + 1,2-didodecanoyl-sn-glycerol 3-phosphate → 1-dodecanoyl-sn-glycerol 3-phosphate + Dodecanoate (n-C12:0) + H+  (periplasm)
   Genes: WP_052718054.1

87. Lysophospholipase L1 (2-acylglycerophosphotidate, n-C12:0) (periplasm) (LPLIPAL1A120pp), EC 3.1.1.5
   1-dodecanoyl-sn-glycerol 3-phosphate + H2O → Dodecanoate (n-C12:0) + Glycerol 3-phosphate + H+  (periplasm)
   Genes: WP_084687609.1

88. Phospholipase A1 (phosphatidylglycerol, n-C12:0) (periplasm) (PLIPA1G120pp)
   H2O + Phosphatidylglycerol (didodecanoyl, n-C12:0) → 2-Acyl-sn-glycero-3-phosphoglycerol (n-C12:0) + Dodecanoate (n-C12:0) + H+  (periplasm)
   Genes: WP_052718054.1

89. Phospholipase A2 (phosphatidylglycerol, n-C12:0) (periplasm) (PLIPA2G120pp)
   H2O + Phosphatidylglycerol (didodecanoyl, n-C12:0) → 1-Acyl-sn-glycero-3-phosphoglycerol (n-C12:0) + Dodecanoate (n-C12:0) + H+  (periplasm)
   Genes: WP_052718054.1

90. Lysophospholipase L1 (2-acylglycerophosphoglycerol, n-C12:0) (periplasm) (LPLIPAL1G120pp)
   1-Acyl-sn-glycero-3-phosphoglycerol (n-C12:0) + H2O → Dodecanoate (n-C12:0) + Glycerophosphoglycerol + H+  (periplasm)
   Genes: WP_084687609.1

91. Glycerophosphodiester phosphodiesterase (Glycerophosphoglycerol) (GPDDA4pp), EC 3.1.4.46
   Glycerophosphoglycerol + H2O → Glycerol + Glycerol 3-phosphate + H+  (periplasm)

92. Cardiolipin synthase (periplasmic, n-C16:0) (CLPNS160pp)
   2 Phosphatidylglycerol (dihexadecanoyl, n-C16:0) ⇌ Cardiolipin (tetrahexadecanoyl, n-C16:0) + Glycerol  (periplasm)
   Genes: WP_084687548.1

93. Cardiolipin hydrolase (periplasm, n-C16:0) (CLPNH160pp)
   Cardiolipin (tetrahexadecanoyl, n-C16:0) + H2O → H+ + 1,2-dihexadecanoyl-sn-glycerol 3-phosphate + Phosphatidylglycerol (dihexadecanoyl, n-C16:0)  (periplasm)

94. Phospholipase A2 (phosphatidate, n-C16:0) (periplasm) (PLIPA2A160pp), EC 3.1.1.4
   H2O + 1,2-dihexadecanoyl-sn-glycerol 3-phosphate → 1-hexadecanoyl-sn-glycerol 3-phosphate + H+ + Hexadecanoate (n-C16:0)  (periplasm)
   Genes: WP_052718054.1

95. Lysophospholipase L1 (2-acylglycerophosphotidate, n-C16:0) (periplasm) (LPLIPAL1A160pp), EC 3.1.1.5
   1-hexadecanoyl-sn-glycerol 3-phosphate + H2O → Glycerol 3-phosphate + H+ + Hexadecanoate (n-C16:0)  (periplasm)
   Genes: WP_084687609.1

96. Phospholipase A1 (phosphatidylglycerol, n-C16:0) (periplasm) (PLIPA1G160pp)
   H2O + Phosphatidylglycerol (dihexadecanoyl, n-C16:0) → 2-Acyl-sn-glycero-3-phosphoglycerol (n-C16:0) + H+ + Hexadecanoate (n-C16:0)  (periplasm)
   Genes: WP_052718054.1

97. Phospholipase A2 (phosphatidylglycerol, n-C16:0) (periplasm) (PLIPA2G160pp)
   H2O + Phosphatidylglycerol (dihexadecanoyl, n-C16:0) → 1-Acyl-sn-glycero-3-phosphoglycerol (n-C16:0) + H+ + Hexadecanoate (n-C16:0)  (periplasm)
   Genes: WP_052718054.1

98. Lysophospholipase L1 (2-acylglycerophosphoglycerol, n-C16:0) (periplasm) (LPLIPAL1G160pp)
   1-Acyl-sn-glycero-3-phosphoglycerol (n-C16:0) + H2O → Glycerophosphoglycerol + H+ + Hexadecanoate (n-C16:0)  (periplasm)
   Genes: WP_084687609.1

99. Cardiolipin synthase (periplasmic, n-C16:1) (CLPNS161pp)
   2 Phosphatidylglycerol (dihexadec-9-enoyl, n-C16:1) ⇌ Cardiolipin (tetrahexadec-9-enoyl, n-C16:1) + Glycerol  (periplasm)
   Genes: WP_084687548.1

100. Cardiolipin hydrolase (periplasm, n-C16:1) (CLPNH161pp)
   Cardiolipin (tetrahexadec-9-enoyl, n-C16:1) + H2O → H+ + 1,2-dihexadec-9-enoyl-sn-glycerol 3-phosphate + Phosphatidylglycerol (dihexadec-9-enoyl, n-C16:1)  (periplasm)

101. Phospholipase A2 (phosphatidate, n-C16:1) (periplasm) (PLIPA2A161pp)
   H2O + 1,2-dihexadec-9-enoyl-sn-glycerol 3-phosphate → 1-hexadec-9-enoyl-sn-glycerol 3-phosphate + H+ + Hexadecenoate (n-C16:1)  (periplasm)
   Genes: WP_052718054.1

102. Lysophospholipase L1 (2-acylglycerophosphotidate, n-C16:1) (periplasm) (LPLIPAL1A161pp)
   1-hexadec-9-enoyl-sn-glycerol 3-phosphate + H2O → Glycerol 3-phosphate + H+ + Hexadecenoate (n-C16:1)  (periplasm)
   Genes: WP_084687609.1

103. Phospholipase A1 (phosphatidylglycerol, n-C16:1) (periplasm) (PLIPA1G161pp)
   H2O + Phosphatidylglycerol (dihexadec-9-enoyl, n-C16:1) → 2-Acyl-sn-glycero-3-phosphoglycerol (n-C16:1) + H+ + Hexadecenoate (n-C16:1)  (periplasm)
   Genes: WP_052718054.1

104. Phospholipase A2 (phosphatidylglycerol, n-C16:1) (periplasm) (PLIPA2G161pp)
   H2O + Phosphatidylglycerol (dihexadec-9-enoyl, n-C16:1) → 1-Acyl-sn-glycero-3-phosphoglycerol (n-C16:1) + H+ + Hexadecenoate (n-C16:1)  (periplasm)
   Genes: WP_052718054.1

105. Lysophospholipase L1 (2-acylglycerophosphoglycerol, n-C16:1) (periplasm) (LPLIPAL1G161pp)
   1-Acyl-sn-glycero-3-phosphoglycerol (n-C16:1) + H2O → Glycerophosphoglycerol + H+ + Hexadecenoate (n-C16:1)  (periplasm)
   Genes: WP_084687609.1

106. Cardiolipin synthase (periplasmic, n-C18:0) (CLPNS180pp)
   2 Phosphatidylglycerol (dioctadecanoyl, n-C18:0) ⇌ Cardiolipin (tetraoctadecanoyl, n-C18:0) + Glycerol  (periplasm)
   Genes: WP_084687548.1

107. Cardiolipin hydrolase (periplasm, n-C18:0) (CLPNH180pp)
   Cardiolipin (tetraoctadecanoyl, n-C18:0) + H2O → H+ + 1,2-dioctadecanoyl-sn-glycerol 3-phosphate + Phosphatidylglycerol (dioctadecanoyl, n-C18:0)  (periplasm)

108. Phospholipase A2 (phosphatidate, n-C18:0) (periplasm) (PLIPA2A180pp), EC 3.1.1.4
   H2O + 1,2-dioctadecanoyl-sn-glycerol 3-phosphate → 1-octadecanoyl-sn-glycerol 3-phosphate + H+ + Octadecanoate (n-C18:0)  (periplasm)
   Genes: WP_052718054.1

109. Lysophospholipase L1 (2-acylglycerophosphotidate, n-C18:0) (periplasm) (LPLIPAL1A180pp), EC 3.1.1.5
   1-octadecanoyl-sn-glycerol 3-phosphate + H2O → Glycerol 3-phosphate + H+ + Octadecanoate (n-C18:0)  (periplasm)
   Genes: WP_084687609.1

110. Phospholipase A1 (phosphatidylglycerol, n-C18:0) (periplasm) (PLIPA1G180pp)
   H2O + Phosphatidylglycerol (dioctadecanoyl, n-C18:0) → 2-Acyl-sn-glycero-3-phosphoglycerol (n-C18:0) + H+ + Octadecanoate (n-C18:0)  (periplasm)
   Genes: WP_052718054.1

111. Phospholipase A2 (phosphatidylglycerol, n-C18:0) (periplasm) (PLIPA2G180pp)
   H2O + Phosphatidylglycerol (dioctadecanoyl, n-C18:0) → 1-Acyl-sn-glycero-3-phosphoglycerol (n-C18:0) + H+ + Octadecanoate (n-C18:0)  (periplasm)
   Genes: WP_052718054.1

112. Lysophospholipase L1 (2-acylglycerophosphoglycerol, n-C18:0) (periplasm) (LPLIPAL1G180pp)
   1-Acyl-sn-glycero-3-phosphoglycerol (n-C18:0) + H2O → Glycerophosphoglycerol + H+ + Octadecanoate (n-C18:0)  (periplasm)
   Genes: WP_084687609.1

113. Cardiolipin synthase (periplasmic, n-C18:1) (CLPNS181pp)
   2 Phosphatidylglycerol (dioctadec-11-enoyl, n-C18:1) ⇌ Cardiolipin (tetraoctadec-11-enoyl, n-C18:1) + Glycerol  (periplasm)
   Genes: WP_084687548.1

114. Cardiolipin hydrolase (periplasm, n-C18:1) (CLPNH181pp)
   Cardiolipin (tetraoctadec-11-enoyl, n-C18:1) + H2O → H+ + 1,2-dioctadec-11-enoyl-sn-glycerol 3-phosphate + Phosphatidylglycerol (dioctadec-11-enoyl, n-C18:1)  (periplasm)

115. Phospholipase A2 (phosphatidate, n-C18:1) (periplasm) (PLIPA2A181pp)
   H2O + 1,2-dioctadec-11-enoyl-sn-glycerol 3-phosphate → 1-octadec-11-enoyl-sn-glycerol 3-phosphate + H+ + Octadecenoate (n-C18:1)  (periplasm)
   Genes: WP_052718054.1

116. Lysophospholipase L1 (2-acylglycerophosphotidate, n-C18:1) (periplasm) (LPLIPAL1A181pp)
   1-octadec-11-enoyl-sn-glycerol 3-phosphate + H2O → Glycerol 3-phosphate + H+ + Octadecenoate (n-C18:1)  (periplasm)
   Genes: WP_084687609.1

117. Phospholipase A1 (phosphatidylglycerol, n-C18:1) (periplasm) (PLIPA1G181pp)
   H2O + Phosphatidylglycerol (dioctadec-11-enoyl, n-C18:1) → 2-Acyl-sn-glycero-3-phosphoglycerol (n-C18:1) + H+ + Octadecenoate (n-C18:1)  (periplasm)
   Genes: WP_052718054.1

118. Phospholipase A2 (phosphatidylglycerol, n-C18:1) (periplasm) (PLIPA2G181pp)
   H2O + Phosphatidylglycerol (dioctadec-11-enoyl, n-C18:1) → 1-Acyl-sn-glycero-3-phosphoglycerol (n-C18:1) + H+ + Octadecenoate (n-C18:1)  (periplasm)
   Genes: WP_052718054.1

119. Lysophospholipase L1 (2-acylglycerophosphoglycerol, n-C18:1) (periplasm) (LPLIPAL1G181pp)
   1-Acyl-sn-glycero-3-phosphoglycerol (n-C18:1) + H2O → Glycerophosphoglycerol + H+ + Octadecenoate (n-C18:1)  (periplasm)
   Genes: WP_084687609.1

120. Phosphatidylglycerol phosphate phosphatase (periplasm, n-C14:0) (PGPP140pp)
   H2O + Phosphatidylglycerophosphate (ditetradecanoyl, n-C14:0) → Phosphatidylglycerol (ditetradecanoyl, n-C14:0) + Phosphate  (periplasm)
   Genes: WP_046010426.1

121. Phospholipase A1 (phosphatidylglycerol, n-C14:0) (periplasm) (PLIPA1G140pp)
   H2O + Phosphatidylglycerol (ditetradecanoyl, n-C14:0) → 2-Acyl-sn-glycero-3-phosphoglycerol (n-C14:0) + H+ + Tetradecanoate (n-C14:0)  (periplasm)
   Genes: WP_052718054.1

122. Phospholipase A2 (phosphatidylglycerol, n-C14:0) (periplasm) (PLIPA2G140pp)
   H2O + Phosphatidylglycerol (ditetradecanoyl, n-C14:0) → 1-Acyl-sn-glycero-3-phosphoglycerol (n-C14:0) + H+ + Tetradecanoate (n-C14:0)  (periplasm)
   Genes: WP_052718054.1

123. Lysophospholipase L1 (2-acylglycerophosphoglycerol, n-C14:0) (periplasm) (LPLIPAL1G140pp)
   1-Acyl-sn-glycero-3-phosphoglycerol (n-C14:0) + H2O → Glycerophosphoglycerol + H+ + Tetradecanoate (n-C14:0)  (periplasm)
   Genes: WP_084687609.1

124. Phosphatidylglycerol phosphate phosphatase (periplasm, n-C14:1) (PGPP141pp)
   H2O + Phosphatidylglycerophosphate (ditetradec-7-enoyl, n-C14:1) → Phosphatidylglycerol (ditetradec-7-enoyl, n-C14:1) + Phosphate  (periplasm)
   Genes: WP_046010426.1

125. Phospholipase A1 (phosphatidylglycerol, n-C14:1) (periplasm) (PLIPA1G141pp)
   H2O + Phosphatidylglycerol (ditetradec-7-enoyl, n-C14:1) → 2-Acyl-sn-glycero-3-phosphoglycerol (n-C14:1) + H+ + Tetradecenoate (n-C14:1)  (periplasm)
   Genes: WP_052718054.1

126. Phospholipase A2 (phosphatidylglycerol, n-C14:1) (periplasm) (PLIPA2G141pp)
   H2O + Phosphatidylglycerol (ditetradec-7-enoyl, n-C14:1) → 1-Acyl-sn-glycero-3-phosphoglycerol (n-C14:1) + H+ + Tetradecenoate (n-C14:1)  (periplasm)
   Genes: WP_052718054.1

127. Lysophospholipase L1 (2-acylglycerophosphoglycerol, n-C14:1) (periplasm) (LPLIPAL1G141pp)
   1-Acyl-sn-glycero-3-phosphoglycerol (n-C14:1) + H2O → Glycerophosphoglycerol + H+ + Tetradecenoate (n-C14:1)  (periplasm)
   Genes: WP_084687609.1

128. Phosphatidylglycerol phosphate phosphatase (periplasm, n-C16:0) (PGPP160pp), EC 3.1.3.27
   H2O + Phosphatidylglycerophosphate (dihexadecanoyl, n-C16:0) → Phosphatidylglycerol (dihexadecanoyl, n-C16:0) + Phosphate  (periplasm)
   Genes: WP_046010426.1

129. Phosphatidylglycerol phosphate phosphatase (periplasm, n-C16:1) (PGPP161pp), EC 3.1.3.27
   H2O + Phosphatidylglycerophosphate (dihexadec-9-enoyl, n-C16:1) → Phosphatidylglycerol (dihexadec-9-enoyl, n-C16:1) + Phosphate  (periplasm)
   Genes: WP_046010426.1

130. Phosphatidylglycerol phosphate phosphatase (periplasm, n-C18:0) (PGPP180pp), EC 3.1.3.27
   H2O + Phosphatidylglycerophosphate (dioctadecanoyl, n-C18:0) → Phosphatidylglycerol (dioctadecanoyl, n-C18:0) + Phosphate  (periplasm)
   Genes: WP_046010426.1

131. Phosphatidylglycerol phosphate phosphatase (periplasm, n-C18:1) (PGPP181pp), EC 3.1.3.27
   H2O + Phosphatidylglycerophosphate (dioctadec-11-enoyl, n-C18:1) → Phosphatidylglycerol (dioctadec-11-enoyl, n-C18:1) + Phosphate  (periplasm)
   Genes: WP_046010426.1

132. Phospholipase A1 (phosphatidylethanolamine, n-C12:0) (periplasm) (PLIPA1E120pp)
   H2O + Phosphatidylethanolamine (didodecanoyl, n-C12:0) → 2-Acyl-sn-glycero-3-phosphoethanolamine (n-C12:0) + Dodecanoate (n-C12:0) + H+  (periplasm)
   Genes: WP_052718054.1

133. Phospholipase A1 (phosphatidylethanolamine, n-C14:0) (periplasm) (PLIPA1E140pp)
   H2O + Phosphatidylethanolamine (ditetradecanoyl, n-C14:0) → 2-Acyl-sn-glycero-3-phosphoethanolamine (n-C14:0) + H+ + Tetradecanoate (n-C14:0)  (periplasm)
   Genes: WP_052718054.1

134. Phospholipase A1 (phosphatidylethanolamine, n-C14:1) (periplasm) (PLIPA1E141pp)
   H2O + Phosphatidylethanolamine (ditetradec-7-enoyl, n-C14:1) → 2-Acyl-sn-glycero-3-phosphoethanolamine (n-C14:1) + H+ + Tetradecenoate (n-C14:1)  (periplasm)
   Genes: WP_052718054.1

135. Phospholipase A1 (phosphatidylethanolamine, n-C16:0) (periplasm) (PLIPA1E160pp), EC 3.1.1.32
   H2O + Phosphatidylethanolamine (dihexadecanoyl, n-C16:0) → 2-Acyl-sn-glycero-3-phosphoethanolamine (n-C16:0) + H+ + Hexadecanoate (n-C16:0)  (periplasm)
   Genes: WP_052718054.1

136. Phospholipase A1 (phosphatidylethanolamine, n-C16:1) (periplasm) (PLIPA1E161pp)
   H2O + Phosphatidylethanolamine (dihexadec-9enoyl, n-C16:1) → 2-Acyl-sn-glycero-3-phosphoethanolamine (n-C16:1) + H+ + Hexadecenoate (n-C16:1)  (periplasm)
   Genes: WP_052718054.1

137. Phospholipase A1 (phosphatidylethanolamine, n-C18:0) (periplasm) (PLIPA1E180pp), EC 3.1.1.32
   H2O + Phosphatidylethanolamine (dioctadecanoyl, n-C18:0) → 2-Acyl-sn-glycero-3-phosphoethanolamine (n-C18:0) + H+ + Octadecanoate (n-C18:0)  (periplasm)
   Genes: WP_052718054.1

138. Phospholipase A1 (phosphatidylethanolamine, n-C18:1) (periplasm) (PLIPA1E181pp)
   H2O + Phosphatidylethanolamine (dioctadec-11-enoyl, n-C18:1) → 2-Acyl-sn-glycero-3-phosphoethanolamine (n-C18:1) + H+ + Octadecenoate (n-C18:1)  (periplasm)
   Genes: WP_052718054.1

139. Phospholipase A2 (phosphatidate, n-C14:0) (periplasm) (PLIPA2A140pp), EC 3.1.1.4
   H2O + 1,2-ditetradecanoyl-sn-glycerol 3-phosphate → 1-tetradecanoyl-sn-glycerol 3-phosphate + H+ + Tetradecanoate (n-C14:0)  (periplasm)
   Genes: WP_052718054.1

140. Lysophospholipase L1 (2-acylglycerophosphotidate, n-C14:0) (periplasm) (LPLIPAL1A140pp), EC 3.1.1.5
   1-tetradecanoyl-sn-glycerol 3-phosphate + H2O → Glycerol 3-phosphate + H+ + Tetradecanoate (n-C14:0)  (periplasm)
   Genes: WP_084687609.1

141. Phospholipase A2 (phosphatidate, n-C14:1) (periplasm) (PLIPA2A141pp), EC 3.1.1.4
   H2O + 1,2-ditetradec-7-enoyl-sn-glycerol 3-phosphate → 1-tetradec-7-enoyl-sn-glycerol 3-phosphate + H+ + Tetradecenoate (n-C14:1)  (periplasm)
   Genes: WP_052718054.1

142. Lysophospholipase L1 (2-acylglycerophosphotidate, n-C14:1) (periplasm) (LPLIPAL1A141pp), EC 3.1.1.5
   1-tetradec-7-enoyl-sn-glycerol 3-phosphate + H2O → Glycerol 3-phosphate + H+ + Tetradecenoate (n-C14:1)  (periplasm)
   Genes: WP_084687609.1

143. Phospholipase A2 (phosphatidylethanolamine, n-C12:0) (periplasm) (PLIPA2E120pp)
   H2O + Phosphatidylethanolamine (didodecanoyl, n-C12:0) → 1-Acyl-sn-glycero-3-phosphoethanolamine (n-C12:0) + Dodecanoate (n-C12:0) + H+  (periplasm)
   Genes: WP_052718054.1

144. Lysophospholipase L1 (2-acylglycerophosphoethanolamine, n-C12:0) (periplasm) (LPLIPAL1E120pp)
   1-Acyl-sn-glycero-3-phosphoethanolamine (n-C12:0) + H2O → Dodecanoate (n-C12:0) + Sn-Glycero-3-phosphoethanolamine + H+  (periplasm)
   Genes: WP_084687609.1

145. Phospholipase A2 (phosphatidylethanolamine, n-C14:0) (periplasm) (PLIPA2E140pp)
   H2O + Phosphatidylethanolamine (ditetradecanoyl, n-C14:0) → 1-Acyl-sn-glycero-3-phosphoethanolamine (n-C14:0) + H+ + Tetradecanoate (n-C14:0)  (periplasm)
   Genes: WP_052718054.1

146. Lysophospholipase L1 (2-acylglycerophosphoethanolamine, n-C14:0) (periplasm) (LPLIPAL1E140pp)
   1-Acyl-sn-glycero-3-phosphoethanolamine (n-C14:0) + H2O → Sn-Glycero-3-phosphoethanolamine + H+ + Tetradecanoate (n-C14:0)  (periplasm)
   Genes: WP_084687609.1

147. Phospholipase A2 (phosphatidylethanolamine, n-C14:1) (periplasm) (PLIPA2E141pp)
   H2O + Phosphatidylethanolamine (ditetradec-7-enoyl, n-C14:1) → 1-Acyl-sn-glycero-3-phosphoethanolamine (n-C14:1) + H+ + Tetradecenoate (n-C14:1)  (periplasm)
   Genes: WP_052718054.1

148. Lysophospholipase L1 (2-acylglycerophosphoethanolamine, n-C14:1) (periplasm) (LPLIPAL1E141pp)
   1-Acyl-sn-glycero-3-phosphoethanolamine (n-C14:1) + H2O → Sn-Glycero-3-phosphoethanolamine + H+ + Tetradecenoate (n-C14:1)  (periplasm)
   Genes: WP_084687609.1

149. Phospholipase A2 (phosphatidylethanolamine, n-C16:0) (periplasm) (PLIPA2E160pp)
   H2O + Phosphatidylethanolamine (dihexadecanoyl, n-C16:0) → 1-Acyl-sn-glycero-3-phosphoethanolamine (n-C16:0) + H+ + Hexadecanoate (n-C16:0)  (periplasm)
   Genes: WP_052718054.1

150. Lysophospholipase L1 (2-acylglycerophosphoethanolamine, n-C16:0) (periplasm) (LPLIPAL1E160pp)
   1-Acyl-sn-glycero-3-phosphoethanolamine (n-C16:0) + H2O → Sn-Glycero-3-phosphoethanolamine + H+ + Hexadecanoate (n-C16:0)  (periplasm)
   Genes: WP_084687609.1

151. Phospholipase A2 (phosphatidylethanolamine, n-C16:1) (periplasm) (PLIPA2E161pp)
   H2O + Phosphatidylethanolamine (dihexadec-9enoyl, n-C16:1) → 1-Acyl-sn-glycero-3-phosphoethanolamine (n-C16:1) + H+ + Hexadecenoate (n-C16:1)  (periplasm)
   Genes: WP_052718054.1

152. Lysophospholipase L1 (2-acylglycerophosphoethanolamine, n-C16:1) (periplasm) (LPLIPAL1E161pp)
   1-Acyl-sn-glycero-3-phosphoethanolamine (n-C16:1) + H2O → Sn-Glycero-3-phosphoethanolamine + H+ + Hexadecenoate (n-C16:1)  (periplasm)
   Genes: WP_084687609.1

153. Phospholipase A2 (phosphatidylethanolamine, n-C18:0) (periplasm) (PLIPA2E180pp)
   H2O + Phosphatidylethanolamine (dioctadecanoyl, n-C18:0) → 1-Acyl-sn-glycero-3-phosphoethanolamine (n-C18:0) + H+ + Octadecanoate (n-C18:0)  (periplasm)
   Genes: WP_052718054.1

154. Lysophospholipase L1 (2-acylglycerophosphoethanolamine, n-C18:0) (periplasm) (LPLIPAL1E180pp)
   1-Acyl-sn-glycero-3-phosphoethanolamine (n-C18:0) + H2O → Sn-Glycero-3-phosphoethanolamine + H+ + Octadecanoate (n-C18:0)  (periplasm)
   Genes: WP_084687609.1

155. Phospholipase A2 (phosphatidylethanolamine, n-C18:1) (periplasm) (PLIPA2E181pp)
   H2O + Phosphatidylethanolamine (dioctadec-11-enoyl, n-C18:1) → 1-Acyl-sn-glycero-3-phosphoethanolamine (n-C18:1) + H+ + Octadecenoate (n-C18:1)  (periplasm)
   Genes: WP_052718054.1

156. Lysophospholipase L1 (2-acylglycerophosphoethanolamine, n-C18:1) (periplasm) (LPLIPAL1E181pp)
   1-Acyl-sn-glycero-3-phosphoethanolamine (n-C18:1) + H2O → Sn-Glycero-3-phosphoethanolamine + H+ + Octadecenoate (n-C18:1)  (periplasm)
   Genes: WP_084687609.1